# Vesicle trafficking > post-Golgi trafficking > coat protein recruiting > ARF-GTPase activation > class I ARF-GAP protein

Organism: Setaria italica
Source: MapMan bin assignment (PLAZA 5.0)

Genes assigned to this bin (3):
- Seita.1G243200
- Seita.2G269500
- Seita.6G226800

Identifier: 22.3.2.3.1
Parent bin: Vesicle trafficking > post-Golgi trafficking > coat protein recruiting > ARF-GTPase activation
